Organism: Kosmotoga olearia TBF 19.5.1. Proteins placed by automatic annotation (unreviewed entries).

Member: pyridoxal 5'-phosphate synthase (glutamine hydrolyzing) (EC 4.3.3.6). Genes: pdxS (Kole_0804, C5CG74)
  aldehydo-D-ribose 5-phosphate + D-glyceraldehyde 3-phosphate + L-glutamine = pyridoxal 5'-phosphate + L-glutamate + phosphate + 3 H2O + H(+) [RHEA:31507]

Pathway: pyridoxal 5'-phosphate biosynthesis (cofactor biosynthesis) in Kosmotoga olearia TBF 19.5.1.
